Alanine, aspartate and glutamate metabolism - Mannheimia granulomatis
KEGG pathway mgra00250
Organism: Mannheimia granulomatis (Prokaryotes > Bacteria > other Gammaproteobacteria > Mannheimia)
Genes are placed on KEGG's reference pathway by orthology. The organism may not use every step.
Class: Metabolism > Amino acid metabolism

Reactions:
Succinate semialdehyde => Succinate. Succinate semialdehyde + NAD+ + H2O <=> Succinate + NADH + H+ (R00713, EC 1.2.1.16). Catalysed by succinate-semialdehyde dehydrogenase / glutarate-semialdehyde dehydrogenase: gabD (A4G16_10295).
Succinate semialdehyde => Succinate. Succinate semialdehyde + NADP+ + H2O <=> Succinate + NADPH + H+ (R00714, EC 1.2.1.16, 1.2.1.79). Catalysed by succinate-semialdehyde dehydrogenase / glutarate-semialdehyde dehydrogenase: gabD.
L-Glutamate <=> Ammonia + 2-Oxoglutarate. L-Glutamate + NADP+ + H2O <=> 2-Oxoglutarate + Ammonia + NADPH + H+ (R00248, EC 1.4.1.4). Catalysed by glutamate dehydrogenase (NADP+): A4G16_04585.
L-Glutamate => L-Glutamine. ATP + L-Glutamate + Ammonia <=> ADP + Orthophosphate + L-Glutamine (R00253, EC 6.3.1.2). Catalysed by glutamine synthetase: A4G16_10685.
L-Glutamine => Ammonia + L-Glutamate. L-Glutamine + H2O <=> L-Glutamate + Ammonia (R00256, EC 6.3.5.5). Catalysed by carbamoyl-phosphate synthase large subunit: A4G16_05210; carbamoyl-phosphate synthase small subunit: A4G16_05205.
L-Glutamine => Carbamoyl phosphate. 2 ATP + L-Glutamine + HCO3- + H2O <=> 2 ADP + Orthophosphate + L-Glutamate + Carbamoyl phosphate (R00575, EC 6.3.5.5). Catalysed by carbamoyl-phosphate synthase large subunit: A4G16_05210; carbamoyl-phosphate synthase small subunit: A4G16_05205.
L-Glutamine => D-Glucosamine 6-phosphate. L-Glutamine + D-Fructose 6-phosphate <=> L-Glutamate + D-Glucosamine 6-phosphate (R00768, EC 2.6.1.16). Catalysed by glutamine---fructose-6-phosphate transaminase (isomerizing): A4G16_10510.
L-Glutamine => 5-Phosphoribosylamine. 5-Phosphoribosylamine + Diphosphate + L-Glutamate <=> L-Glutamine + 5-Phospho-alpha-D-ribose 1-diphosphate + H2O (R01072, EC 2.4.2.14). Catalysed by amidophosphoribosyltransferase: A4G16_03050.
L-Alanine <=> Pyruvate. L-Alanine + 2-Oxoglutarate <=> Pyruvate + L-Glutamate (R00258, EC 2.6.1.2). Catalysed by alanine-synthesizing transaminase: A4G16_06450.
L-Aspartate <=> Oxaloacetate. L-Aspartate + 2-Oxoglutarate <=> Oxaloacetate + L-Glutamate (R00355, EC 2.6.1.1). Catalysed by aspartate aminotransferase: A4G16_04470.
L-Aspartate => L-Asparagine. ATP + L-Aspartate + Ammonia <=> AMP + Diphosphate + L-Asparagine (R00483, EC 6.3.1.1). Catalysed by aspartate--ammonia ligase: A4G16_09590.
L-Asparagine => L-Aspartate. L-Asparagine + H2O <=> L-Aspartate + Ammonia (R00485, EC 3.5.1.1). Catalysed by L-asparaginase: A4G16_04190, A4G16_10440.
L-Aspartate => Fumarate. L-Aspartate <=> Fumarate + Ammonia (R00490, EC 4.3.1.1). Catalysed by aspartate ammonia-lyase: A4G16_01195.
L-Aspartate <=> D-Aspartate (R00491, EC 5.1.1.13). Catalysed by aspartate racemase: A4G16_10285.
L-Aspartate => N6-(1,2-Dicarboxyethyl)-AMP. GTP + IMP + L-Aspartate <=> GDP + Orthophosphate + N6-(1,2-Dicarboxyethyl)-AMP (R01135, EC 6.3.4.4). Catalysed by adenylosuccinate synthase: A4G16_02140.
N6-(1,2-Dicarboxyethyl)-AMP => Fumarate. N6-(1,2-Dicarboxyethyl)-AMP <=> Fumarate + AMP (R01083, EC 4.3.2.2). Catalysed by adenylosuccinate lyase: A4G16_03380.
L-Aspartate => N-(L-Arginino)succinate. ATP + L-Citrulline + L-Aspartate <=> AMP + Diphosphate + N-(L-Arginino)succinate (R01954, EC 6.3.4.5). Catalysed by argininosuccinate synthase: A4G16_03035.
N-(L-Arginino)succinate => Fumarate. N-(L-Arginino)succinate <=> Fumarate + L-Arginine (R01086, EC 4.3.2.1). Catalysed by argininosuccinate lyase: A4G16_06840.

Compounds on the reference map, across all species:
Ammonia; Pyruvate; L-Glutamate; 2-Oxoglutarate; Oxaloacetate; L-Alanine; Succinate; L-Aspartate; L-Glutamine; Fumarate; L-Asparagine; Citrate; Carbamoyl phosphate; Succinate semialdehyde; 4-Aminobutanoate; D-Glucosamine 6-phosphate; D-Aspartate; N-Carbamoyl-L-aspartate; 2-Oxoglutaramate; N-Acetyl-L-aspartate; 2-Oxosuccinamate; 5-Phosphoribosylamine; N-(L-Arginino)succinate; N6-(1,2-Dicarboxyethyl)-AMP; (S)-1-Pyrroline-5-carboxylate; N-Acetylaspartylglutamate; beta-Citryl-L-glutamate; N-Acetylaspartylglutamylglutamate

Related pathways:
Glycolysis / Gluconeogenesis; Citrate cycle (TCA cycle); Arginine biosynthesis; Purine metabolism; Pyrimidine metabolism; Glycine, serine and threonine metabolism; Monobactam biosynthesis; Lysine biosynthesis; Arginine and proline metabolism; Histidine metabolism; Cyanoamino acid metabolism; D-Amino acid metabolism; Glutathione metabolism; Amino sugar and nucleotide sugar metabolism; Pyruvate metabolism; Glyoxylate and dicarboxylate metabolism; Butanoate metabolism; C5-Branched dibasic acid metabolism; Nicotinate and nicotinamide metabolism; Pantothenate and CoA biosynthesis; Porphyrin metabolism; Nitrogen metabolism
